A KEGG organism pathway
Organism: Petaurus breviceps papuanus (sugar glider) (Eukaryotes > Animals > Mammals > other Metatheria)
Genes are placed on KEGG's reference pathway by orthology. The organism may not use every step.

## Reactions
Thiamin monophosphate => Thiamine. Thiamin monophosphate + H2O <=> Thiamine + Orthophosphate (R02135, EC 3.1.3.1). Catalysed by alkaline phosphatase: ALPL (138154571).
Thiamin diphosphate => Thiamin monophosphate. Thiamin diphosphate + H2O <=> Thiamin monophosphate + Orthophosphate (R00615, EC 3.6.1.15). Catalysed by nucleoside-triphosphatase: NTPCR (138143626).
Thiamin triphosphate => Thiamin diphosphate. Thiamin triphosphate + H2O <=> Thiamin diphosphate + Orthophosphate (R00618, EC 3.6.1.28). Catalysed by thiamine-triphosphatase: THTPA (138168906).
[Enzyme]-cysteine + L-Cysteine => [Enzyme]-S-sulfanylcysteine. [Enzyme]-cysteine + L-Cysteine <=> [Enzyme]-S-sulfanylcysteine + L-Alanine (R07460, EC 2.8.1.7). Catalysed by cysteine desulfurase: NFS1 (138153583).

This pathway is Thiamine metabolism - Petaurus breviceps papuanus (sugar glider).
KEGG pathway pbrv00730
Class: Metabolism > Metabolism of cofactors and vitamins
